Limonene and pinene degradation in Arabidopsis lyrata subsp. lyrata
Subsystem of Path2Models BMID000000141464, a genome-scale metabolic model of Arabidopsis lyrata subsp. lyrata. It holds 4 reactions and 14 genes.
The model assigns no subsystems; reactions are grouped by the KEGG pathway of their KEGG reaction, so a group may be only a fragment of its pathway. Arrows are two-way because the pipeline did not curate directions.

reaction | equation | compartment | EC | gene rule | PMID
MNXR60106_i: alpha-Pinene dehydrogenase | H2O + Myrtenol + an oxidized electron acceptor <=> AH2 + dioxygen + alpha-pinene | intracellular | 1.14.-.- | LOC9315346 [ARALYDRAFT_320824] or LOC9311967 [ARALYDRAFT_323436] or LOC9314166 [ARALYDRAFT_324175] or LOC9303023 [ARALYDRAFT_328029] or LOC9325944 [ARALYDRAFT_471298] or LOC9307178 [ARALYDRAFT_487247] or LOC9300241 [ARALYDRAFT_495302] or LOC9299220 [ARALYDRAFT_682995] | -
MNXR60109_i: alpha-Pinene monooxygenase | H2O + pinocarveol <=> 2 H(+) + dioxygen + alpha-pinene + 2 e(-) | intracellular | 1.14.-.- | LOC9315346 [ARALYDRAFT_320824] or LOC9311967 [ARALYDRAFT_323436] or LOC9314166 [ARALYDRAFT_324175] or LOC9303023 [ARALYDRAFT_328029] or LOC9325944 [ARALYDRAFT_471298] or LOC9307178 [ARALYDRAFT_487247] or LOC9300241 [ARALYDRAFT_495302] or LOC9299220 [ARALYDRAFT_682995] | -
MNXR4546_i: Aldehyde:NAD+ oxidoreductase | H2O + perillyl aldehyde + NAD(+) <=> 2 H(+) + NADH(2-) + perillate | intracellular | 1.2.1.3 | LOC9326659 [ARALYDRAFT_472641] or LOC9323192 [ARALYDRAFT_475854] or LOC9313658 [ARALYDRAFT_485161] or LOC9303098 [ARALYDRAFT_491006] or LOC9305234 [ARALYDRAFT_912970] | -
MNXR60116_i: 3-Isopropylbut-3-enoyl-CoA thioesterase | H2O + 3-Isopropylbut-3-enoyl-CoA <=> 2 H(+) + CoA + 3-Isopropylbut-3-enoic acid | intracellular | 3.1.2.- | LOC9311090 [ARALYDRAFT_663903] | -

Genes: LOC9315346, LOC9311967, LOC9314166, LOC9303023, LOC9325944, LOC9307178, LOC9300241, LOC9299220, LOC9326659, LOC9323192, LOC9313658, LOC9303098, LOC9305234, LOC9311090